A KEGG organism pathway
Organism: Spiroplasma taiwanense (Prokaryotes > Bacteria > Mycoplasmatota > Spiroplasma)
Genes are placed on KEGG's reference pathway by orthology. The organism may not use every step.

Reaction sequence 1
(1) Pyruvate + Thiamin diphosphate => 2-(alpha-Hydroxyethyl)thiamine diphosphate. Pyruvate + Thiamin diphosphate <=> 2-(alpha-Hydroxyethyl)thiamine diphosphate + CO2 (R00014, EC 1.2.4.1). Catalysed by pyruvate dehydrogenase E1 component subunit alpha: pdhA (STAIW_v1c10410); pyruvate dehydrogenase E1 component subunit beta: pdhB (STAIW_v1c10400).
(2) 2-(alpha-Hydroxyethyl)thiamine diphosphate + Enzyme N6-(lipoyl)lysine <=> [Dihydrolipoyllysine-residue acetyltransferase] S-acetyldihydrolipoyllysine + Thiamin diphosphate (R03270, EC 1.2.4.1). Catalysed by pyruvate dehydrogenase E1 component subunit alpha: pdhA; pyruvate dehydrogenase E1 component subunit beta: pdhB.
(3) [Dihydrolipoyllysine-residue acetyltransferase] S-acetyldihydrolipoyllysine <=> Acetyl-CoA + Enzyme N6-(dihydrolipoyl)lysine. Acetyl-CoA + Enzyme N6-(dihydrolipoyl)lysine <=> CoA + [Dihydrolipoyllysine-residue acetyltransferase] S-acetyldihydrolipoyllysine (R02569, EC 2.3.1.12). Catalysed by pyruvate dehydrogenase E2 component (dihydrolipoyllysine-residue acetyltransferase): pdhC (STAIW_v1c10390).
- Alternative to steps 1-3: Pyruvate => Acetyl-CoA. Pyruvate + CoA + NAD+ <=> Acetyl-CoA + CO2 + NADH + H+ (R00209, EC 1.2.1.104). Catalysed by pyruvate dehydrogenase E1 component subunit alpha: pdhA; pyruvate dehydrogenase E1 component subunit beta: pdhB; dihydrolipoyl dehydrogenase: pdhD (STAIW_v1c10380); pyruvate dehydrogenase E2 component (dihydrolipoyllysine-residue acetyltransferase): pdhC.
(4) Enzyme N6-(dihydrolipoyl)lysine <=> Enzyme N6-(lipoyl)lysine. Enzyme N6-(dihydrolipoyl)lysine + NAD+ <=> Enzyme N6-(lipoyl)lysine + NADH + H+ (R07618, EC 1.8.1.4). Catalysed by dihydrolipoyl dehydrogenase: pdhD.

The pathway described above: Citrate cycle (TCA cycle) - Spiroplasma taiwanense
KEGG pathway stai00020
Class: Metabolism > Carbohydrate metabolism

The citrate cycle (TCA cycle, Krebs cycle) is an important aerobic pathway for the final steps of the oxidation of carbohydrates and fatty acids. The cycle starts with acetyl-CoA, the activated form of acetate, derived from glycolysis and pyruvate oxidation for carbohydrates and from beta oxidation of fatty acids. The two-carbon acetyl group in acetyl-CoA is transferred to the four-carbon compound of oxaloacetate to form the six-carbon compound of citrate. In a series of reactions two carbons in citrate are oxidized to CO2 and the reaction pathway supplies NADH for use in the oxidative phosphorylation and other metabolic processes. The pathway also supplies important precursor metabolites including 2-oxoglutarate. At the end of the cycle the remaining four-carbon part is transformed back to oxaloacetate. According to the genome sequence data, many organisms seem to lack genes for the full cycle, but contain genes for specific segments.

Modules complete in this genome
- Pyruvate oxidation, pyruvate => acetyl-CoA (M00307)
